A KEGG organism pathway
Organism: Desulfolithobacter dissulfuricans (Prokaryotes > Bacteria > Thermodesulfobacteriota > Desulfolithobacter)
Genes are placed on KEGG's reference pathway by orthology. The organism may not use every step.

## Reactions
- L-Glutamate => L-Glutamyl 5-phosphate. ATP + L-Glutamate <=> ADP + L-Glutamyl 5-phosphate (R00239, EC 2.7.2.11). Catalysed by glutamate 5-kinase: proB (GF1_15030).
- L-Glutamyl 5-phosphate => L-Glutamate 5-semialdehyde. L-Glutamate 5-semialdehyde + Orthophosphate + NADP+ <=> L-Glutamyl 5-phosphate + NADPH + H+ (R03313, EC 1.2.1.41). Catalysed by glutamate-5-semialdehyde dehydrogenase: proA (GF1_15020).

The pathway described above: Carbapenem biosynthesis - Desulfolithobacter dissulfuricans
KEGG pathway ddu00332
Class: Metabolism > Biosynthesis of other secondary metabolites

Carbapenems are broad-spectrum beta-lactam antibiotics, which are often considered as the antibiotics of last resort. A naturally occurring carbapenem, thienamycin, was first discovered in Streptomyces cattleya. This diagram shows how a simple carbapenem, carbapenem-3-carboxylate, is synthesized from malonyl-CoA and pyrroline-5-carboxylate. For structurally complex carbapenems, such as thienamycin, olivanic acid, epi-thienamycin and carbapenems of the OA-6129 group, uncertainty remains about the mechanism and timing for the inversion of the C-5 carbapenam bridgehead, the desaturation of the C-2/C-3 bond and the attachment of the C-2 and C-6 side chains.
